Pyridoxal 5'-phosphate biosynthesis in Xylaria flabelliformis

Class: Cofactor biosynthesis. Proteins placed by automatic annotation (unreviewed entries).

Member: pyridoxal 5'-phosphate synthase (glutamine hydrolyzing) (EC 4.3.3.6). Genes: FHL15_010925 (A0A553HJQ6)
  aldehydo-D-ribose 5-phosphate + D-glyceraldehyde 3-phosphate + L-glutamine = pyridoxal 5'-phosphate + L-glutamate + phosphate + 3 H2O + H(+) [RHEA:31507]
